Pathway: Mycolic acid biosynthesis - Hominenteromicrobium mulieris
KEGG pathway hmb00074
Organism: Hominenteromicrobium mulieris (Prokaryotes > Bacteria > Clostridia > Hominenteromicrobium)
Derived from the reference map by orthology, which does not show that the pathway is active here.
Only part of this genome's gene assignments is listed here.
Class: Metabolism > Lipid metabolism

Reactions:
Malonyl-CoA + Acyl-carrier protein => Malonyl-[acyl-carrier protein]. Malonyl-CoA + Acyl-carrier protein <=> CoA + Malonyl-[acyl-carrier protein] (R01626, EC 2.3.1.39). Catalysed by [acyl-carrier-protein] S-malonyltransferase: fabD (ACI0CA_01015).
